L-serine biosynthesis in Mycolicibacterium frederiksbergense

Class: Amino-acid biosynthesis. Proteins placed by automatic annotation (unreviewed entries).

Sub-pathway: L-serine from 3-phospho-D-glycerate
Step 1 of 3: phosphoglycerate dehydrogenase (EC 1.1.1.95); 2-oxoglutarate reductase (EC 1.1.1.399). Genes: EXE63_04135 (A0A6H0S1J0)
  (2R)-3-phosphoglycerate + NAD(+) = 3-phosphooxypyruvate + NADH + H(+) [RHEA:12641]
  (R)-2-hydroxyglutarate + NAD(+) = 2-oxoglutarate + NADH + H(+) [RHEA:49612]
Step 2 of 3: phosphoserine transaminase (EC 2.6.1.52). Genes: serC (EXE63_20415, A0A6H0S753)
  O-phospho-L-serine + 2-oxoglutarate = 3-phosphooxypyruvate + L-glutamate [RHEA:14329]
  4-(phosphooxy)-L-threonine + 2-oxoglutarate = (R)-3-hydroxy-2-oxo-4-phosphooxybutanoate + L-glutamate [RHEA:16573]
Step 3 of 3: phosphoserine phosphatase (EC 3.1.3.3). Genes: serB (EXE63_04405, A0A6H0SD61)
  O-phospho-D-serine + H2O = D-serine + phosphate [RHEA:24873]
  O-phospho-L-serine + H2O = L-serine + phosphate [RHEA:21208]
